One subsystem of 78355.7 (emmamglass/ProbioticsAndWomensHealth), a genome-scale metabolic model of Streptomyces somaliensis: 31 reactions and 62 genes.
The model file names no subsystems; reactions are grouped by the subsystem or pathway that their identifiers have in BiGG, VMH, KEGG or MetaCyc, so a group may be only a fragment of its pathway.
The model names genes by KEGG entries, such as cthd:CDO33_11240. These are probably homologs, not this organism's own genes.

1. ALCOHOL-DEHYDROG-RXN, EC 1.1.1.1, 1.1.1.71
   Ethanol + NAD <=> NADH + H+ + Acetaldehyde  (cytosol)
   Genes: cthd:CDO33_11240 or msm:MSMEG_6616 or srn:A4G23_00949

2. Aldehyde Dehydrogenase, Putative (Aldh), EC 1.2.1.3, 1.2.1.5
   H2O + NAD + Acetaldehyde <=> NADH + Acetate + 2 H+  (cytosol)
   Genes: sma:SAVERM_2579 or nml:Namu_1348 or srn:A4G23_00950 or srn:A4G23_03586 or srn:A4G23_03090

3. Acetyl-Coa Synthetase, EC 6.2.1.1
   ATP + CoA + Acetate => PPi + AMP + Acetyl-CoA + H+  (cytosol)
   Genes: srn:A4G23_03024 or srn:A4G23_04825 or slau:SLA_0038 or rch:RUM_09930

4. pyruvate synthase, EC 1.2.7.-, 1.2.7.1
   CoA + Pyruvate + 2 Oxidizedferredoxin <=> CO2 + Acetyl-CoA + H+ + 2 Reducedferredoxin  (cytosol)
   Genes: srn:A4G23_03280 or pbf:CFX0092_A1556 or srn:A4G23_03279

5. DIHYDLIPACETRANS-RXN, EC 2.3.1.12
   Dihydrolipoamide + Acetyl-CoA <=> S-Acetyldihydrolipoamide + CoA  (cytosol)
   Genes: srn:A4G23_02689 or smd:Smed_3037 or ssx:SACTE_3239

6. 2-(alpha-Hydroxyethyl)thiamine diphosphate:lipoamide, EC 1.2.4.1
   Lipoamide + 2-Hydroxyethyl-ThPP <=> TPP + S-Acetyldihydrolipoamide  (cytosol)
   Genes: svt:SVTN_18540 or srn:A4G23_02691 or srn:A4G23_01366 or srn:A4G23_01514 or srn:A4G23_02676 or svt:SVTN_18450

7. pyruvate dehydrogenase E1 component alpha subunit, EC 1.2.4.1, 2.2.1.6, 4.1.1.1
   Pyruvate + TPP + H+ => CO2 + 2-Hydroxyethyl-ThPP  (cytosol)
   Genes: srn:A4G23_01807 or svt:SVTN_18540 or srn:A4G23_02691 or srn:A4G23_01366 or sld:T261_2547 or srn:A4G23_01514 or srn:A4G23_04074 or srn:A4G23_02676 or svt:SVTN_18450 or srn:A4G23_04073

8. Acetate--Coa Ligase (Adp-Forming), EC 6.2.1.13
   ATP + CoA + Acetate <=> ADP + Phosphate + Acetyl-CoA  (cytosol)
   Genes: barc:AOA65_0921 or tpaf:A3L08_09440

9. 3-PGK, EC 2.7.2.3
   3-Phosphoglycerate + ATP <=> 1,3-Bisphospho-D-glycerate + ADP  (cytosol)
   Genes: srn:A4G23_01156

10. 3-phosphoglyceraldehyde dehydrogenase, EC 1.2.1.12, 1.2.1.59
   NAD + Phosphate + Glyceraldehyde3-phosphate <=> NADH + H+ + 1,3-Bisphospho-D-glycerate  (cytosol)
   Genes: srn:A4G23_00311 or srn:A4G23_01157

11. 2-Phospho-D-glycerate 2,3-phosphomutase, EC 5.4.2.1, 5.4.2.11, 5.4.2.12
   3-Phosphoglycerate <=> 2-Phospho-D-glycerate  (cytosol)
   Genes: mph:MLP_17010 or sqz:FQU76_14730 or pdis:D8B20_21140 or mtw:CQW49_16905

12. 14-3-2-protein, EC 4.2.1.11
   2-Phospho-D-glycerate <=> H2O + Phosphoenolpyruvate  (cytosol)
   Genes: srn:A4G23_02119

13. Gtp:Oxaloacetate Carboxy-Lyase (Adding Gtp;Phosphoenolpyruvate-Forming), EC 4.1.1.32
   Oxaloacetate + GTP <=> CO2 + GDP + Phosphoenolpyruvate  (cytosol)
   Genes: srn:A4G23_03653

14. ATP:pyruvate 2-O-phosphotransferase, EC 2.7.1.40
   ADP + Phosphoenolpyruvate + H+ <=> ATP + Pyruvate  (cytosol)
   Genes: srn:A4G23_04005

15. Itp:Oxaloacetate Carboxy-Lyase (Adding Itp; Phosphoenolpyruvate-Forming), EC 4.1.1.32
   Oxaloacetate + ITP => CO2 + Phosphoenolpyruvate + IDP  (cytosol)
   Genes: srn:A4G23_03653

16. Enzyme N6-(Dihydrolipoyl)Lysine:Nad+ Oxidoreductase; Dihydrolipoyl Dehydrogenase, EC 1.8.1.4
   Dihydrolipoamide-E + NAD <=> NADH + H+ + Enzyme N6-(lipoyl)lysine  (cytosol)
   Genes: aoe:Clos_1037 or sve:SVEN_1842 or srn:A4G23_02801

17. Alpha-D-Glucose-1-Phosphate Phosphohydrolase, EC 3.1.3.10
   H2O + Glucose-1-phosphate => Phosphate + ALPHA-D-GLUCOSE  (cytosol)
   Genes: msd:MYSTI_00884 or svt:SVTN_34420

18. ATP:alpha-D-glucose 6-phosphotransferase, EC 2.7.1.1, 2.7.1.2
   ATP + ALPHA-D-GLUCOSE <=> ADP + H+ + 6-O-phosphonato-alpha-D-glucopyranose  (cytosol)
   Genes: srn:A4G23_01315 or chy:CHY_0270 or mtim:DIR46_18455 or aon:DEH84_11885 or srn:A4G23_04851

19. RXN-6182, EC 5.3.1.9
   6-O-phosphonato-alpha-D-glucopyranose <=> 6-O-phosphonato-beta-D-fructofuranose  (cytosol)
   Genes: srn:A4G23_01152 or fri:FraEuI1c_6059 or ace:Acel_0467

20. 6-phosphofructokinase, EC 2.7.1.11
   ATP + 6-O-phosphonato-beta-D-fructofuranose <=> ADP + H+ + 1,6-di-O-phosphonato-beta-D-fructofuranose  (cytosol)
   Genes: sclf:BB341_07185 or srn:A4G23_04008

21. 1,6-Diphosphofructose aldolase, EC 4.1.2.13
   1,6-di-O-phosphonato-beta-D-fructofuranose <=> Glycerone-phosphate + Glyceraldehyde3-phosphate  (cytosol)
   Genes: srn:A4G23_02950

22. Triosephosphate Isomerase, EC 5.3.1.1
   Glyceraldehyde3-phosphate <=> Glycerone-phosphate  (cytosol)
   Genes: srn:A4G23_01155

23. D-fructose 1,6-diphosphatase, EC 3.1.3.11
   H2O + 1,6-di-O-phosphonato-beta-D-fructofuranose <=> Phosphate + 6-O-phosphonato-beta-D-fructofuranose  (cytosol)
   Genes: srn:A4G23_03700

24. Protein-N(pai)-phosphohistidine:sugar N(pai)-phosphotransferase, EC 2.7.1.69
   Protein N-pros-phosphohistidine + ALPHA-D-GLUCOSE <=> Protein histidine + 6-O-phosphonato-alpha-D-glucopyranose  (cytosol)
   Genes: srn:A4G23_00640

25. Protein-N(pai)-phosphohistidine:sugar N(pai)-phosphotransferase, EC 2.7.1.69
   Salicin + Protein N-pros-phosphohistidine <=> Salicin-6P + Protein histidine  (cytosol)
   Genes: srn:A4G23_00640

26. Protein-N(pai)-phosphohistidine:sugar N(pai)-phosphotransferase, EC 2.7.1.69
   Ursin + Protein N-pros-phosphohistidine <=> Arbutin-6P + Protein histidine  (cytosol)
   Genes: srn:A4G23_00640

27. Phosphoglucomutase, EC 5.4.2.2, 5.4.2.5
   Glucose-1-phosphate <=> D-glucose-6-phosphate  (cytosol)
   Genes: sll:SLITO_v1c08020

28. Glucose-6-Phosphate Isomerase, EC 5.1.3.15, 5.3.1.9
   D-glucose-6-phosphate <=> beta-D-Glucose 6-phosphate  (cytosol)
   Genes: srn:A4G23_01152 or fri:FraEuI1c_6059 or splb:SFPGR_17730 or ace:Acel_0467

29. Glucose-6-Phosphate Isomerase, EC 5.3.1.9
   beta-D-Glucose 6-phosphate <=> D-fructose-6-phosphate  (cytosol)
   Genes: srn:A4G23_01152 or fri:FraEuI1c_6059 or ace:Acel_0467

30. Glucokinase, EC 2.7.1.1, 2.7.1.2
   ATP + beta-D-Glucose <=> ADP + H+ + beta-D-Glucose 6-phosphate  (cytosol)
   Genes: srn:A4G23_01315 or chy:CHY_0270 or mtim:DIR46_18455 or aon:DEH84_11885 or srn:A4G23_04851

31. Aldose 1-epimerase, EC 5.1.3.3
   D-Glucose <=> beta-D-Glucose  (cytosol)
   Genes: srn:A4G23_02948

Genes: srn:A4G23_03280, pbf:CFX0092_A1556, srn:A4G23_03279, cthd:CDO33_11240, msm:MSMEG_6616, srn:A4G23_00949, srn:A4G23_01156, sclf:BB341_07185, srn:A4G23_04008, srn:A4G23_02689, smd:Smed_3037, ssx:SACTE_3239, mph:MLP_17010, sqz:FQU76_14730, pdis:D8B20_21140, mtw:CQW49_16905, srn:A4G23_01807, svt:SVTN_18540, srn:A4G23_02691, srn:A4G23_01366, sld:T261_2547, srn:A4G23_01514, srn:A4G23_04074, srn:A4G23_02676, svt:SVTN_18450, srn:A4G23_04073, srn:A4G23_03024, srn:A4G23_04825, slau:SLA_0038, rch:RUM_09930, sma:SAVERM_2579, nml:Namu_1348, srn:A4G23_00950, srn:A4G23_03586, srn:A4G23_03090, barc:AOA65_0921, tpaf:A3L08_09440, srn:A4G23_01152, fri:FraEuI1c_6059, splb:SFPGR_17730, ace:Acel_0467, srn:A4G23_01155, srn:A4G23_03653, aoe:Clos_1037, sve:SVEN_1842, srn:A4G23_02801, msd:MYSTI_00884, svt:SVTN_34420, srn:A4G23_02119, srn:A4G23_01315, chy:CHY_0270, mtim:DIR46_18455, aon:DEH84_11885, srn:A4G23_04851, srn:A4G23_00311, srn:A4G23_01157, srn:A4G23_00640, srn:A4G23_02950, srn:A4G23_04005, srn:A4G23_03700, sll:SLITO_v1c08020, srn:A4G23_02948

Subsystem: Glycolysis / Gluconeogenesis